Organism: Sequoiadendron giganteum
Source: MapMan bin assignment (PLAZA 5.0)

Genes assigned to this bin (1):
- SEGI_32089

MapMan bin: Cell wall organisation > cellulose > cellulose synthase complex (CSC) > CSC assembly > regulatory protein (STELLO)
Identifier: 21.1.1.2.1
Parent bin: Cell wall organisation > cellulose > cellulose synthase complex (CSC) > CSC assembly
